L-lysine biosynthesis via DAP pathway in Gimesia panareensis

Class: Amino-acid biosynthesis. Proteins placed by automatic annotation (unreviewed entries).

Sub-pathway: (S)-tetrahydrodipicolinate from L-aspartate
Step 1 of 4: aspartate kinase (EC 2.7.2.4). Genes: lysC (Enr10x_24210, A0A517Q637), yclM (Enr10x_30890, A0A517Q801)
  L-aspartate + ATP = 4-phospho-L-aspartate + ADP [RHEA:23776]
Step 2 of 4: aspartate-semialdehyde dehydrogenase (EC 1.2.1.11). Genes: asd (Enr10x_26060, A0A517Q6M6)
  L-aspartate 4-semialdehyde + phosphate + NADP(+) = 4-phospho-L-aspartate + NADPH + H(+) [RHEA:24284]
Step 3 of 4: 4-hydroxy-tetrahydrodipicolinate synthase (EC 4.3.3.7). Genes: dapA_4 (Enr10x_18710, A0A518A756)
  L-aspartate 4-semialdehyde + pyruvate = (2S,4S)-4-hydroxy-2,3,4,5-tetrahydrodipicolinate + H2O + H(+) [RHEA:34171]
Step 4 of 4: 4-hydroxy-tetrahydrodipicolinate reductase (EC 1.17.1.8). Genes: dapB (Enr10x_05790, A0A517Q0X4)
  (S)-2,3,4,5-tetrahydrodipicolinate + NADP(+) + H2O = (2S,4S)-4-hydroxy-2,3,4,5-tetrahydrodipicolinate + NADPH + H(+) [RHEA:35331]
  (S)-2,3,4,5-tetrahydrodipicolinate + NAD(+) + H2O = (2S,4S)-4-hydroxy-2,3,4,5-tetrahydrodipicolinate + NADH + H(+) [RHEA:35323]

Sub-pathway: LL-2,6-diaminopimelate from (S)-tetrahydrodipicolinate (aminotransferase route)
Step 1 of 1: LL-diaminopimelate aminotransferase (EC 2.6.1.83). Genes: dapL (Enr10x_61180, A0A517QGJ4)
  (2S,6S)-2,6-diaminopimelate + 2-oxoglutarate = (S)-2,3,4,5-tetrahydrodipicolinate + L-glutamate + H2O + H(+) [RHEA:23988]

Sub-pathway: DL-2,6-diaminopimelate from LL-2,6-diaminopimelate
Step 1 of 1: diaminopimelate epimerase (EC 5.1.1.7). Genes: dapF (Enr10x_56520, A0A517QFH1)
  (2S,6S)-2,6-diaminopimelate = meso-2,6-diaminopimelate [RHEA:15393]

Sub-pathway: L-lysine from DL-2,6-diaminopimelate
Step 1 of 1: diaminopimelate decarboxylase (EC 4.1.1.20). Genes: lysA (Enr10x_26070, A0A517Q6N1)
  meso-2,6-diaminopimelate + H(+) = L-lysine + CO2 [RHEA:15101]
